Fatty acid beta-oxidation in Dinoponera quadriceps

Class: Lipid metabolism. Proteins placed by automatic annotation (unreviewed entries).

Member: carnitine O-palmitoyltransferase (EC 2.3.1.21). Genes: LOC106750933 (A0A6P3Y7U7)
  (R)-carnitine + hexadecanoyl-CoA = O-hexadecanoyl-(R)-carnitine + CoA [RHEA:12661]
Member: enoyl-CoA hydratase (EC 4.2.1.17); 3-hydroxyacyl-CoA dehydrogenase (EC 1.1.1.35); long-chain-3-hydroxyacyl-CoA dehydrogenase (EC 1.1.1.211). Genes: LOC106748121 (A0A6P3XVB6)
  a (3S)-3-hydroxyacyl-CoA = a (2E)-enoyl-CoA + H2O [RHEA:16105]
  a (3S)-3-hydroxyacyl-CoA + NAD(+) = a 3-oxoacyl-CoA + NADH + H(+) [RHEA:22432]
  a 4-saturated-(3S)-3-hydroxyacyl-CoA = a (3E)-enoyl-CoA + H2O [RHEA:20724]
  (3S)-hydroxyhexadecanoyl-CoA + NAD(+) = 3-oxohexadecanoyl-CoA + NADH + H(+) [RHEA:31159]
  (3S)-hydroxydecanoyl-CoA + NAD(+) = 3-oxodecanoyl-CoA + NADH + H(+) [RHEA:31187]
  (3S)-hydroxyhexadecanoyl-CoA = (2E)-hexadecenoyl-CoA + H2O [RHEA:31163]
  (3S)-hydroxyoctanoyl-CoA + NAD(+) = 3-oxooctanoyl-CoA + NADH + H(+) [RHEA:31195]
  (3S)-3-hydroxydodecanoyl-CoA + NAD(+) = 3-oxododecanoyl-CoA + NADH + H(+) [RHEA:31179]
  (3S)-hydroxytetradecanoyl-CoA + NAD(+) = 3-oxotetradecanoyl-CoA + NADH + H(+) [RHEA:31167]
  (3S)-hydroxyoctanoyl-CoA = (2E)-octenoyl-CoA + H2O [RHEA:31199]
  (3S)-3-hydroxydodecanoyl-CoA = (2E)-dodecenoyl-CoA + H2O [RHEA:31075]
  a long-chain (3S)-3-hydroxy fatty acyl-CoA + NAD(+) = a long-chain 3-oxo-fatty acyl-CoA + NADH + H(+) [RHEA:52656]
  1'-[1,2-di-(9Z,12Z-octadecadienoyl)-sn-glycero-3-phospho]-3'-[1-(9Z,12Z-octadecadienoyl)-sn-glycero-3-phospho]-glycerol + (9Z,12Z)-octadecadienoyl-CoA = 1',3'-bis-[1,2-di-(9Z,12Z-octadecadienoyl)-sn-glycero-3-phospho]-glycerol + CoA [RHEA:43672]
  1'-[1,2-di-(9Z,12Z-octadecadienoyl)-sn-glycero-3-phospho]-3'-[1-(9Z,12Z-octadecadienoyl)-sn-glycero-3-phospho]-glycerol + hexadecanoyl-CoA = 1'-[1,2-di-(9Z,12Z-octadecadienoyl)-sn-glycero-3-phospho]-3'-[1-(9Z,12Z-octadecadienoyl)-2-hexadecanoyl-sn-glycero-3-phospho]-glycerol + CoA [RHEA:43680]
  1'-[1,2-di-(9Z,12Z-octadecadienoyl)-sn-glycero-3-phospho]-3'-[1-(9Z,12Z-octadecadienoyl)-sn-glycero-3-phospho]-glycerol + (9Z)-octadecenoyl-CoA = 1'-[1,2-di-(9Z,12Z-octadecadienoyl)-sn-glycero-3-phospho]-3'-[1-(9Z,12Z-octadecadienoyl)-2-(9Z-octadecenoyl)-sn-glycero-3-phospho]-glycerol + CoA [RHEA:43676]
Member: enoyl-CoA hydratase (EC 4.2.1.17); 3-hydroxyacyl-CoA dehydrogenase (EC 1.1.1.35); long-chain-3-hydroxyacyl-CoA dehydrogenase (EC 1.1.1.211). Genes: LOC106748121 (A0A6P3XTK7)
  a (3S)-3-hydroxyacyl-CoA = a (2E)-enoyl-CoA + H2O [RHEA:16105]
  a (3S)-3-hydroxyacyl-CoA + NAD(+) = a 3-oxoacyl-CoA + NADH + H(+) [RHEA:22432]
  a 4-saturated-(3S)-3-hydroxyacyl-CoA = a (3E)-enoyl-CoA + H2O [RHEA:20724]
  (3S)-hydroxyhexadecanoyl-CoA + NAD(+) = 3-oxohexadecanoyl-CoA + NADH + H(+) [RHEA:31159]
  (3S)-hydroxydecanoyl-CoA + NAD(+) = 3-oxodecanoyl-CoA + NADH + H(+) [RHEA:31187]
  (3S)-hydroxyoctanoyl-CoA + NAD(+) = 3-oxooctanoyl-CoA + NADH + H(+) [RHEA:31195]
  (3S)-hydroxyhexadecanoyl-CoA = (2E)-hexadecenoyl-CoA + H2O [RHEA:31163]
  (3S)-3-hydroxydodecanoyl-CoA = (2E)-dodecenoyl-CoA + H2O [RHEA:31075]
  (3S)-hydroxyoctanoyl-CoA = (2E)-octenoyl-CoA + H2O [RHEA:31199]
  (3S)-3-hydroxydodecanoyl-CoA + NAD(+) = 3-oxododecanoyl-CoA + NADH + H(+) [RHEA:31179]
  (3S)-hydroxytetradecanoyl-CoA + NAD(+) = 3-oxotetradecanoyl-CoA + NADH + H(+) [RHEA:31167]
  1'-[1,2-di-(9Z,12Z-octadecadienoyl)-sn-glycero-3-phospho]-3'-[1-(9Z,12Z-octadecadienoyl)-sn-glycero-3-phospho]-glycerol + hexadecanoyl-CoA = 1'-[1,2-di-(9Z,12Z-octadecadienoyl)-sn-glycero-3-phospho]-3'-[1-(9Z,12Z-octadecadienoyl)-2-hexadecanoyl-sn-glycero-3-phospho]-glycerol + CoA [RHEA:43680]
  1'-[1,2-di-(9Z,12Z-octadecadienoyl)-sn-glycero-3-phospho]-3'-[1-(9Z,12Z-octadecadienoyl)-sn-glycero-3-phospho]-glycerol + (9Z,12Z)-octadecadienoyl-CoA = 1',3'-bis-[1,2-di-(9Z,12Z-octadecadienoyl)-sn-glycero-3-phospho]-glycerol + CoA [RHEA:43672]
  1'-[1,2-di-(9Z,12Z-octadecadienoyl)-sn-glycero-3-phospho]-3'-[1-(9Z,12Z-octadecadienoyl)-sn-glycero-3-phospho]-glycerol + (9Z)-octadecenoyl-CoA = 1'-[1,2-di-(9Z,12Z-octadecadienoyl)-sn-glycero-3-phospho]-3'-[1-(9Z,12Z-octadecadienoyl)-2-(9Z-octadecenoyl)-sn-glycero-3-phospho]-glycerol + CoA [RHEA:43676]
  a long-chain (3S)-3-hydroxy fatty acyl-CoA + NAD(+) = a long-chain 3-oxo-fatty acyl-CoA + NADH + H(+) [RHEA:52656]
Member. Genes: LOC106752100 (A0A6P3YEX6)
  4,8-dimethylnonanoyl-CoA + (R)-carnitine = O-4,8-dimethylnonanoyl-(R)-carnitine + CoA [RHEA:44860]
Member. Genes: LOC106748811 (A0A6P3XYW3)
  (3E,5Z,8Z,11Z,14Z)-eicosapentaenoyl-CoA = (2E,4E,8Z,11Z,14Z)-eicosapentaenoyl-CoA [RHEA:45224]
  (3E,5Z)-octadienoyl-CoA = (2E,4E)-octadienoyl-CoA [RHEA:45244]
Other members. Genes: LOC106744052 (A0A6P3X6C9)
